Cell wall polysaccharide biosynthesis in Tsukamurella spumae

Class: Cell wall biogenesis. Proteins placed by automatic annotation (unreviewed entries).

Other members. Genes: HF999_04770 (A0A846WXR3)
